FAD biosynthesis in Succinivibrio dextrinosolvens DSM 3072

Class: Cofactor biosynthesis. Proteins placed by automatic annotation (unreviewed entries).

Sub-pathway: FAD from FMN
Step 1 of 1: FAD synthase (EC 2.7.7.2); riboflavin kinase (EC 2.7.1.26). Genes: SAMN02745213_01296 (A0A1T4VCL7)
  FMN + ATP + H(+) = FAD + diphosphate [RHEA:17237]
  riboflavin + ATP = FMN + ADP + H(+) [RHEA:14357]
